MapMan bin: Lipid metabolism > fatty acid biosynthesis > acetyl-CoA generation > malonyl-CoA decarboxylase
Species: Malus domestica
Database: MapMan bin assignment (PLAZA 5.0)
Identifier: 5.1.2.4
Parent bin: Lipid metabolism > fatty acid biosynthesis > acetyl-CoA generation

Genes assigned to this bin (1):
- MD05G1351700
